Glycolate biosynthesis in Allomesorhizobium camelthorni

Class: Organic acid metabolism. Proteins placed by automatic annotation (unreviewed entries).

Sub-pathway: glycolate from 2-phosphoglycolate
Step 1 of 1: phosphoglycolate phosphatase (EC 3.1.3.18). Genes: gph (G6N73_03950, A0A6G4W6W3), G6N73_29805 (A0A6G4WK89)
  2-phosphoglycolate + H2O = glycolate + phosphate [RHEA:14369]
